# Tissue factor (F3, UniProt P20352)

Organism: Mus musculus

## Function
Initiates blood coagulation by forming a complex with circulating factor VII or VIIa. The [TF:VIIa] complex activates factors IX or X by specific limited protolysis. TF plays a role in normal hemostasis by initiating the cell-surface assembly and propagation of the coagulation protease cascade.